A KEGG organism pathway
Organism: Bombus huntii (Hunt bumble bee) (Eukaryotes > Animals > Insects > Hymenoptera)
Genes are placed on KEGG's reference pathway by orthology. The organism may not use every step.

Interactions and regulation (reference wiring, genes placed by orthology):
  PAN2 binds PAN3.
  pAbp binds 126864448 [TOB]/126868620 [TOB]/126869199 [TOB].
  pAbp activates PAN3 by binding.
  pAbp activates Pop2.

Genes:
  Dcps (126874396): m7GpppX diphosphatase [K12584; EC 3.6.1.59]
  Csl4 (126870106): exosome complex component CSL4 [K07573]
  Naam (126864591): exosome complex component RRP4-like isoform X1 [K03679]
  Rrp40 (126864756): exosome complex component RRP40 [K03681]
  126869262: exosome complex component RRP43-like [K12586]
  126875096: exosome complex component MTR3-like isoform X1 [K12587]
  Rrp42 (126869510): exosome complex component RRP42 isoform X1 [K12589]
  Ski6 (126867639): exosome complex component RRP41 [K11600]
  Rrp46 (126872184): exosome complex component RRP46 [K12590]
  Rrp45 (126865220): exosome complex component RRP45-like [K03678]
  Dis3 (126863777): exosome complex exonuclease RRP44 [K12585; EC 3.1.13.-]
  Rrp6 (126871191): exosome component 10 [K12591; EC 3.1.13.-]
  126871218: pancreatic triacylglycerol lipase-like isoform X1 [K12591; EC 3.1.13.-]
  126866989: nuclear nucleic acid-binding protein C1D-like [K12592]
  Mpp6 (126864734): M-phase phosphoprotein 6 [K12593]
  126878304: terminal nucleotidyltransferase 4B-like [K03514; EC 2.7.7.19]
  Mtr4 (126869645): exosome RNA helicase MTR4 [K12598; EC 5.6.2.6]
  tst (126872129): helicase SKI2W [K12599; EC 5.6.2.6]
  126866849: tetratricopeptide repeat protein 37 isoform X1 [K12600]
  126873819: WD repeat-containing protein 61 [K12602]
  twin (126866468): CCR4-NOT transcription complex subunit 6-like isoform X1 [K12603; EC 3.1.13.4]
  Not1 (126864930): CCR4-NOT transcription complex subunit 1 isoform X1 [K12604]
  126864029: regulator of gene activity isoform X1 [K12605]
  Not3 (126865712): CCR4-NOT transcription complex subunit 3 isoform X1 [K12580]
  Cnot4 (126869908): alpha-protein kinase 1 isoform X1 [K10643; EC 2.3.2.27]
  Pop2 (126877120): CCR4-NOT transcription complex subunit 7 isoform X1 [K12581]
  Rcd-1 (126871232): CCR4-NOT transcription complex subunit 9 [K12606]
  Not10 (126878380): CCR4-NOT transcription complex subunit 10 [K12607]
  126864694: ATP-dependent DNA/RNA helicase DHX36 isoform X1 [K14442; EC 5.6.2.6]
  126871209: poly(A)-specific ribonuclease PARN-like isoform X1 [K01148; EC 3.1.13.4]
  126871435: pre-piRNA 3'-exonuclease trimmer-like isoform X1 [K01148; EC 3.1.13.4]
  126864448: protein Tob1-like [K14443]
  126868620: protein BTG2-like [K14443]
  126869199: maternal B9.15 protein-like [K14443]
  pAbp (126867138): polyadenylate-binding protein 1 [K13126]
  PAN2 (126872421): PAN2-PAN3 deadenylation complex catalytic subunit PAN2 isoform X1 [K12571; EC 3.1.13.4]
  PAN3 (126874010): PAN2-PAN3 deadenylation complex subunit PAN3 isoform X1 [K12572]
  DCP1 (126872258): mRNA-decapping enzyme 1A [K12611; EC 3.-.-.-]
  DCP2 (126873978): m7GpppN-mRNA hydrolase [K12613; EC 3.6.1.62]
  me31B (126878318): ATP-dependent RNA helicase me31b [K12614; EC 5.6.2.7]
  Edc3 (126868442): enhancer of mRNA-decapping protein 3 [K12615]
  Ge-1 (126869375): enhancer of mRNA-decapping protein 4 [K12616]
  Patr-1 (126869575): protein PAT1 homolog 1 isoform X1 [K12617]
  pcm (126874685): 5'-3' exoribonuclease 1 [K12618; EC 3.1.13.-]
  Rat1 (126871557): 5'-3' exoribonuclease 2 homolog [K12619; EC 3.1.13.-]
  LSm1 (126869891): U6 snRNA-associated Sm-like protein LSm1 [K12620]
  126867082: U6 snRNA-associated Sm-like protein LSm2 [K12621]
  LSm3 (126864686): U6 snRNA-associated Sm-like protein LSm3 [K12622]
  126865984: U6 snRNA-associated Sm-like protein LSm4 [K12623]
  126870069: U6 snRNA-associated Sm-like protein LSm5 [K12624]
  126869473: U6 snRNA-associated Sm-like protein LSm6 [K12625]
  LSm7 (126864330): U6 snRNA-associated Sm-like protein LSm7 isoform X1 [K12626]
  126870122: U6 snRNA-associated Sm-like protein LSm8 [K12627]
  126872206: enolase-like isoform X1 [K01689; EC 4.2.1.11]
  Eno (126872299): enolase isoform X1 [K01689; EC 4.2.1.11]
  PNPase (126872034): polyribonucleotide nucleotidyltransferase 1, mitochondrial isoform X1 [K00962; EC 2.7.7.8]
  Pfk (126866716): ATP-dependent 6-phosphofructokinase isoform X1 [K00850; EC 2.7.1.11]
  Hsc70-5 (126869228): heat shock 70 kDa protein cognate 5 [K04043]
  Hsp60A (126871210): heat shock protein 60A [K04077; EC 5.6.1.7]

The pathway described above: RNA degradation - Bombus huntii (Hunt bumble bee)
KEGG pathway bhun03018
Class: Genetic Information Processing > Folding, sorting and degradation

The correct processing, quality control and turnover of cellular RNA molecules are critical to many aspects in the expression of genetic information. In eukaryotes, two major pathways of mRNA decay exist and both pathways are initiated by poly(A) shortening of the mRNA. In the 5' to 3' pathway, this is followed by decapping which then permits the 5' to 3' exonucleolytic degradation of transcripts. In the 3' to 5' pathway, the exosome, a large multisubunit complex, plays a key role. The exosome exists in archaeal cells, too. In bacteria, endoribonuclease E, a key enzyme involved in RNA decay and processing, organizes a protein complex called degradosome. RNase E or R interacts with the phosphate-dependent exoribonuclease polynucleotide phosphorylase, DEAD-box helicases, and additional factors in the RNA-degrading complex.
